MapMan bin: Protein translocation > chloroplast > inner envelope TIC translocation system > TIC-20 complex > component Tic214
Species: Arabidopsis thaliana
Database: MapMan bin assignment (PLAZA 5.0)
Identifier: 23.1.3.1.2
Parent bin: Protein translocation > chloroplast > inner envelope TIC translocation system > TIC-20 complex

Genes assigned to this bin (1):
- ycf1
